L-tryptophan biosynthesis in Smittium mucronatum

Class: Amino-acid biosynthesis. Proteins placed by automatic annotation (unreviewed entries).

Sub-pathway: L-tryptophan from chorismate
Step 4 of 5: indole-3-glycerol-phosphate synthase (EC 4.1.1.48); anthranilate synthase (EC 4.1.3.27). Genes: AYI68_g4317 (A0A1R0GXF1)
  1-(2-carboxyphenylamino)-1-deoxy-D-ribulose 5-phosphate + H(+) = (1S,2R)-1-C-(indol-3-yl)glycerol 3-phosphate + CO2 + H2O [RHEA:23476]
  chorismate + L-glutamine = anthranilate + pyruvate + L-glutamate + H(+) [RHEA:21732]
Step 5 of 5: tryptophan synthase (EC 4.2.1.20). Genes: AYI68_g8023 (A0A1R0GM43), AYI68_g7051 (A0A1R0GPS3)
  (1S,2R)-1-C-(indol-3-yl)glycerol 3-phosphate + L-serine = D-glyceraldehyde 3-phosphate + L-tryptophan + H2O [RHEA:10532]

Not placed at a step:
Other members. Genes: AYI68_g6910 (A0A1R0GQ75), AYI68_g1448 (A0A1R0H5M5)
